Carubv10023662m.g targets
Capsella rubella, PlantRegMap

Method: promoter motif matches that lie in conserved elements or pass the FunTFBS conservation filter

Targets with a functional binding site (FunTFBS) (48):
Carubv10012506m.g, Carubv10003881m.g, Carubv10007338m.g, Carubv10008147m.g, Carubv10002901m.g, Carubv10019875m.g, Carubv10025748m.g, Carubv10009269m.g, Carubv10024993m.g, Carubv10003344m.g, Carubv10027970m.g, Carubv10011894m.g, Carubv10022693m.g, Carubv10016294m.g, Carubv10006020m.g, Carubv10019888m.g, Carubv10006222m.g, Carubv10024932m.g, Carubv10007491m.g, Carubv10006430m.g, Carubv10007152m.g, Carubv10008876m.g, Carubv10012370m.g, Carubv10024406m.g, Carubv10023473m.g,
Carubv10011369m.g, Carubv10006344m.g, Carubv10016472m.g, Carubv10013595m.g, Carubv10024693m.g, Carubv10011668m.g, Carubv10015844m.g, Carubv10000370m.g, Carubv10003570m.g, Carubv10001936m.g, Carubv10023840m.g, Carubv10016259m.g, Carubv10010233m.g, Carubv10008267m.g, Carubv10001558m.g, Carubv10019812m.g, Carubv10007740m.g, Carubv10009164m.g, Carubv10014492m.g, Carubv10021349m.g, Carubv10027752m.g, Carubv10007408m.g, Carubv10013141m.g

Targets with a motif in a conserved element (164):
Carubv10008580m.g Carubv10010989m.g Carubv10009658m.g Carubv10023109m.g Carubv10004063m.g Carubv10023152m.g Carubv10006416m.g Carubv10012430m.g Carubv10002463m.g Carubv10014811m.g Carubv10011240m.g Carubv10002989m.g Carubv10009637m.g Carubv10008273m.g Carubv10027704m.g Carubv10003772m.g Carubv10018764m.g Carubv10007091m.g Carubv10011724m.g Carubv10020041m.g Carubv10003510m.g Carubv10021656m.g Carubv10021691m.g Carubv10024644m.g Carubv10000772m.g
Carubv10028591m.g Carubv10020141m.g Carubv10003237m.g Carubv10007502m.g Carubv10008712m.g Carubv10024015m.g Carubv10014047m.g Carubv10002877m.g Carubv10018730m.g Carubv10007589m.g Carubv10011480m.g Carubv10014789m.g Carubv10024171m.g Carubv10028497m.g Carubv10012032m.g Carubv10019166m.g Carubv10002460m.g Carubv10022329m.g Carubv10003407m.g Carubv10022068m.g Carubv10000454m.g Carubv10021516m.g Carubv10012312m.g Carubv10003100m.g Carubv10008846m.g
Carubv10025678m.g Carubv10003028m.g Carubv10027629m.g Carubv10012281m.g Carubv10002700m.g Carubv10003129m.g Carubv10013390m.g Carubv10000208m.g Carubv10000659m.g Carubv10010385m.g Carubv10023654m.g Carubv10019834m.g Carubv10003684m.g Carubv10000915m.g Carubv10013350m.g Carubv10015339m.g Carubv10019892m.g Carubv10020622m.g Carubv10009171m.g Carubv10010974m.g Carubv10015481m.g Carubv10016443m.g Carubv10026930m.g Carubv10028623m.g Carubv10012585m.g
Carubv10013455m.g Carubv10004443m.g Carubv10014977m.g Carubv10016617m.g Carubv10005634m.g Carubv10027071m.g Carubv10026624m.g Carubv10022783m.g Carubv10008628m.g Carubv10009922m.g Carubv10018354m.g Carubv10012163m.g Carubv10026494m.g Carubv10023372m.g Carubv10019165m.g Carubv10003714m.g Carubv10012071m.g Carubv10006490m.g Carubv10015926m.g Carubv10015034m.g Carubv10012610m.g Carubv10018192m.g Carubv10021239m.g Carubv10002894m.g Carubv10025233m.g
Carubv10027518m.g Carubv10011741m.g Carubv10026288m.g Carubv10027129m.g Carubv10025280m.g Carubv10004062m.g Carubv10026774m.g Carubv10024009m.g Carubv10016107m.g Carubv10001507m.g Carubv10027043m.g Carubv10028566m.g Carubv10013664m.g Carubv10009886m.g Carubv10014309m.g Carubv10019274m.g Carubv10007375m.g Carubv10011616m.g Carubv10028539m.g Carubv10025099m.g Carubv10004275m.g Carubv10023676m.g Carubv10013659m.g Carubv10009349m.g Carubv10010093m.g
Carubv10002621m.g Carubv10001379m.g Carubv10025483m.g Carubv10002113m.g Carubv10027111m.g Carubv10014793m.g Carubv10005214m.g Carubv10025466m.g Carubv10028376m.g Carubv10005245m.g Carubv10010526m.g Carubv10025907m.g Carubv10013100m.g Carubv10012446m.g Carubv10016093m.g Carubv10017080m.g Carubv10011634m.g Carubv10019376m.g Carubv10004629m.g Carubv10016148m.g Carubv10010435m.g Carubv10017398m.g Carubv10022403m.g Carubv10001105m.g Carubv10011548m.g
Carubv10019168m.g Carubv10019959m.g Carubv10020537m.g Carubv10020938m.g Carubv10012990m.g Carubv10016932m.g Carubv10019760m.g Carubv10005602m.g Carubv10025457m.g Carubv10017351m.g Carubv10022736m.g Carubv10025635m.g Carubv10020140m.g Carubv10019730m.g
